Organism: Calderihabitans maritimus. Proteins placed by automatic annotation (unreviewed entries).

Sub-pathway: pimeloyl-CoA from pimelate
Step 1 of 1: 6-carboxyhexanoate--CoA ligase (EC 6.2.1.14). Genes: KKC1_32050 (A0A1Z5HX28)
  heptanedioate + ATP + CoA = 6-carboxyhexanoyl-CoA + AMP + diphosphate [RHEA:14781]

Pathway: pimeloyl-CoA biosynthesis (metabolic intermediate metabolism) in Calderihabitans maritimus.
